Pathway: DNA replication - Neorickettsia risticii
KEGG pathway nri03030
Organism: Neorickettsia risticii (Prokaryotes > Bacteria > Alphaproteobacteria > Neorickettsia)
Derived from the reference map by orthology, which does not show that the pathway is active here.
Class: Genetic Information Processing > Replication and repair

[Genes]
- dnaQ (NRI_0445): DNA polymerase III, epsilon subunit [K02342; EC 2.7.7.7]
- NRI_0163: DNA polymerase III subunit alpha [K02337; EC 2.7.7.7]
- dnaX (NRI_0465): DNA polymerase III, subunits gamma and tau [K02343; EC 2.7.7.7]
- NRI_0361: conserved hypothetical protein [K02341; EC 2.7.7.7]
- dnaN (NRI_0166): DNA polymerase III, beta subunit [K02338; EC 2.7.7.7]
- dnaB (NRI_0529): replicative DNA helicase [K02314; EC 5.6.2.3]
- NRI_0920: DNA primase [K02316; EC 2.7.7.101]
- NRI_0731: single-strand binding protein [K03111]
- rnhA (NRI_0644): RNase H [K03469; EC 3.1.26.4]
- rnhB (NRI_0680): ribonuclease HII [K03470; EC 3.1.26.4]
- ligA (NRI_0473): DNA ligase, NAD-dependent [K01972; EC 6.5.1.2]
